Protein glycosylation in Gossypium aridum

Class: Protein modification. Proteins placed by automatic annotation (unreviewed entries).

Member: alpha-1,6-mannosyl-glycoprotein 2-beta-N-acetylglucosaminyltransferase (EC 2.4.1.143). Genes: Goari_016810 (A0A7J8WJV5), Goari_014018 (A0A7J8XGL8)
  an N(4)-{beta-D-GlcNAc-(1->2)-alpha-D-Man-(1->3)-[alpha-D-Man-(1->6)]-beta-D-Man-(1->4)-beta-D-GlcNAc-(1->4)-beta-D-GlcNAc}-L-asparaginyl-[protein] + UDP-N-acetyl-alpha-D-glucosamine = N(4)-{beta-D-GlcNAc-(1->2)-alpha-D-Man-(1->3)-[beta-D-GlcNAc-(1->2)-alpha-D-Man-(1->6)]-beta-D-Man-(1->4)-beta-D-GlcNAc-(1->4)-beta-D-GlcNAc}-L-asparaginyl-[protein] + UDP + H(+) [RHEA:12941]
Member: dolichyl-diphosphooligosaccharide--protein glycotransferase (EC 2.4.99.18). Genes: Goari_004172 (A0A7J8Y2L7), Goari_003346 (A0A7J8YB60), Goari_003347 (A0A7J8YB73), Goari_000142 (A0A7J8YGJ9), Goari_001559 (A0A7J8YK33)
  a di-trans,poly-cis-dolichyl diphosphooligosaccharide + L-asparaginyl-[protein] = N(4)-(oligosaccharide-(1->4)-N-acetyl-beta-D-glucosaminyl-(1->4)-N-acetyl-beta-D-glucosaminyl)-L-asparaginyl-[protein] + a di-trans,poly-cis-dolichyl diphosphate + H(+) [RHEA:22980]
Member: ditrans,polycis-polyprenyl diphosphate synthase [(2E,6E)-farnesyl diphosphate specific] (EC 2.5.1.87). Genes: Goari_000413 (A0A7J8YI74)
  n isopentenyl diphosphate + (2E,6E)-farnesyl diphosphate = a di-trans,poly-cis-polyprenyl diphosphate + n diphosphate [RHEA:53008]
Other members. Genes: Goari_015920 (A0A7J8WGY3), Goari_016553 (A0A7J8WIV4), Goari_016877 (A0A7J8WJV2), Goari_017208 (A0A7J8WLA0), Goari_017693 (A0A7J8WMS0), Goari_018966 (A0A7J8WR98), Goari_019028 (A0A7J8WRW5), Goari_012124 (A0A7J8X0W5), Goari_023444 (A0A7J8X306), Goari_023748 (A0A7J8X4V7), Goari_025603 (A0A7J8X9N6), Goari_026440 (A0A7J8XCS2), Goari_026280 (A0A7J8XD52), Goari_013165 (A0A7J8XDV9), Goari_013884 (A0A7J8XG52), Goari_006957 (A0A7J8XPS2), Goari_007531 (A0A7J8XRZ0), Goari_009502 (A0A7J8XX46), Goari_009057 (A0A7J8XXF7), Goari_010383 (A0A7J8XZX4), Goari_010382 (A0A7J8Y072), Goari_010751 (A0A7J8Y102), Goari_004370 (A0A7J8Y392), Goari_004476 (A0A7J8Y3K9), Goari_003981 (A0A7J8Y3Q5), Goari_002162 (A0A7J8Y7Y9), Goari_003444 (A0A7J8YBL3), Goari_003347 (A0A7J8YBN8), Goari_003684 (A0A7J8YCR1), Goari_021505 (A0A7J8YEI4), Goari_021893 (A0A7J8YH93), Goari_000725 (A0A7J8YHK5), Goari_000984 (A0A7J8YIB0), Goari_001207 (A0A7J8YKU0), Goari_022360 (A0A7J8YNK6), Goari_022011 (A0A7J8YPB6), Goari_027529 (A0A7J8YTP3), Goari_005678 (A0A7J8YUB2), Goari_020343 (A0A7J8YUX5)
